UMP biosynthesis via salvage pathway in Trichococcus patagoniensis

Class: Pyrimidine metabolism. Proteins placed by automatic annotation (unreviewed entries).

Sub-pathway: UMP from uracil
Step 1 of 1: uracil phosphoribosyltransferase (EC 2.4.2.9). Genes: upp (C8U37_105144, A0A2T5IN55)
  UMP + diphosphate = 5-phospho-alpha-D-ribose 1-diphosphate + uracil [RHEA:13017]

Sub-pathway: UMP from uridine
Step 1 of 1: uridine/cytidine kinase (EC 2.7.1.48). Genes: C8U37_108121 (A0A2T5IL73)
  uridine + ATP = UMP + ADP + H(+) [RHEA:16825]
  cytidine + ATP = CMP + ADP + H(+) [RHEA:24674]
Step 1 of 1: uridine/cytidine kinase (EC 2.7.1.48). Genes: udk (C8U37_101188, A0A2T5IRA3)
  cytidine + ATP = CMP + ADP + H(+) [RHEA:24674]
  uridine + ATP = UMP + ADP + H(+) [RHEA:16825]
